Menaquinone biosynthesis in Saltatorellus ferox

Class: Quinol/quinone metabolism. Proteins placed by automatic annotation (unreviewed entries).

Sub-pathway: menaquinol from 1,4-dihydroxy-2-naphthoate
Step 2 of 2: demethylmenaquinone methyltransferase (EC 2.1.1.163). Genes: ubiE_2 (Poly30_24080, A0A518ES19)
  a 2-demethylmenaquinol + S-adenosyl-L-methionine = a menaquinol + S-adenosyl-L-homocysteine + H(+) [RHEA:42640]

Not placed at a step:
Member: aminodeoxyfutalosine synthase (EC 2.5.1.120). Genes: mqnE_2 (Poly30_42180, A0A518EX53)
  3-[(1-carboxyvinyl)-oxy]benzoate + S-adenosyl-L-methionine + H2O = 6-amino-6-deoxyfutalosine + hydrogencarbonate + L-methionine + H(+) [RHEA:33075]
Member: cyclic dehypoxanthinyl futalosine synthase (EC 1.21.98.1). Genes: mqnE_1 (Poly30_42170, A0A518EX38)
  dehypoxanthine futalosine + S-adenosyl-L-methionine = cyclic dehypoxanthinylfutalosinate + 5'-deoxyadenosine + L-methionine + H(+) [RHEA:33083]
Member: 5,8-dihydroxy-2-naphthoate synthase (EC 4.1.99.29). Genes: mqnD (Poly30_32180, A0A518EUC1)
  cyclic dehypoxanthinylfutalosinate = 1,4-dihydroxy-6-naphthoate + dihydroxyacetone [RHEA:33087]
Member: chorismate dehydratase (EC 4.2.1.151). Genes: mqnA (Poly30_42300, A0A518EX76)
  chorismate = 3-[(1-carboxyvinyl)-oxy]benzoate + H2O [RHEA:40051]
